Organism: Amborella trichopoda
Source: MapMan bin assignment (PLAZA 5.0)

Genes assigned to this bin (1):
- ATR0693G354

MapMan bin: RNA processing > pre-mRNA splicing > U12-type-intron-specific minor spliceosome > U11/U12 small nuclear ribonucleoprotein particle (snRNP) > protein factor (U11/U12-20K)
Identifier: 16.2.4.2.1
Parent bin: RNA processing > pre-mRNA splicing > U12-type-intron-specific minor spliceosome > U11/U12 small nuclear ribonucleoprotein particle (snRNP)
